One subsystem of AGORA2 Actinobacillus pleuropneumoniae serovar 9 str CVJ13261, a genome-scale metabolic model of Actinobacillus pleuropneumoniae serovar 9 str CVJ13261, version 2.01: 182 reactions and 45 genes (part 2 of 2).

92. isotetradecanoyl-CDPdiacylglycerolsn-glycerol-3-phosphate 3-phosphatidyltransferase, EC 2.7.8.5
   CDP-1,2-diisotetradecanoylglycerol (12-methyl-tridecanoyl, iso-C14) + Glycerol 3-phosphate => CMP + proton + Phosphatidylglycerophosphate (12-methyltridecanoyl, iso-C14)  (cytosol)
   Genes: pgsA [WP_005618995.1] or APPSER9_RS01440

93. isotetradecanoyl-Phosphatidylglycerophosphate phosphohydrolase, EC 3.1.3.27
   Water + Phosphatidylglycerophosphate (12-methyltridecanoyl, iso-C14) => Phosphatidylglycerol (12-methyltridecanoyl, iso-C14) + hydrogenphosphate  (cytosol)
   Genes: (APPSER9_RS01090 or DRF63_RS01050 [WP_005595983.1]) or APPSER9_RS02165

94. isotetradecanoyl-CDPdiacylglycerol-serine O-phosphatidyltransferase, EC 2.7.8.8
   CDP-1,2-diisotetradecanoylglycerol (12-methyl-tridecanoyl, iso-C14) + L-serine => CMP + proton + Phosphatidylserine (12-methyl-tridecanoyl, iso-C14)  (cytosol)
   Genes: APPSER9_RS00285

95. isotetradecanoyl-phosphatidylserine decarboxylase, EC 4.1.1.65
   proton + Phosphatidylserine (12-methyl-tridecanoyl, iso-C14) => Carbon dioxide + Phosphatidylethanolamine (12-methyl-tridecanoyl, iso-C14)  (cytosol)
   Genes: asd [WP_005599901.1] or APPSER9_RS10825

96. isopentadecanoyl-glycerol-3-phosphate O-acyltransferase, EC 2.3.1.15
   Glycerol 3-phosphate + proton + fa3coa,Iso-C15:0 CoA Isopentadecanoyl-CoA => 1-isopentadecanoyl-sn-glycerol 3-phosphate (13-methyl-tetradecanoyl, iso-C15) + Coenzyme A  (cytosol)
   Genes: (APPSER9_RS05985 or plsY [WP_005598446.1]) or (APPSER9_RS07230 and APPSER9_RS07470)

97. isopentadecanoyl-1-acylglycerol-3-phosphate O-acyltransferase, EC 2.3.1.51
   1-isopentadecanoyl-sn-glycerol 3-phosphate (13-methyl-tetradecanoyl, iso-C15) + fa3coa,Iso-C15:0 CoA Isopentadecanoyl-CoA => Coenzyme A + proton + 1,2-diisopentadecanoyl-sn-glycerol 3-phosphate (13-methyl-tetradecanoyl, iso-C15)  (cytosol)
   Genes: APPSER9_RS07930 or DRF63_RS08135 [WP_005598728.1]

98. isopentadecanoyl-phosphatidate cytidylyltransferase, EC 2.7.7.41
   CTP + proton + 1,2-diisopentadecanoyl-sn-glycerol 3-phosphate (13-methyl-tetradecanoyl, iso-C15) => CDP-1,2-diisopentadecanoylglycerol (13-methyl-tetradecanoyl, iso-C15) + Diphosphate  (cytosol)
   Genes: DRF63_RS02210 [WP_005596459.1] or APPSER9_RS02145

99. isopentadecanoyl-CDPdiacylglycerolsn-glycerol-3-phosphate 3-phosphatidyltransferase, EC 2.7.8.5
   CDP-1,2-diisopentadecanoylglycerol (13-methyl-tetradecanoyl, iso-C15) + Glycerol 3-phosphate => CMP + proton + Phosphatidylglycerophosphate (13-methyltetradecanoyl, iso-C15)  (cytosol)
   Genes: APPSER9_RS01440 or pgsA [WP_005618995.1]

100. isopentadecanoyl-Phosphatidylglycerophosphate phosphohydrolase, EC 3.1.3.27
   Water + Phosphatidylglycerophosphate (13-methyltetradecanoyl, iso-C15) => Phosphatidylglycerol (13-methyltetradecanoyl, iso-C15) + hydrogenphosphate  (cytosol)
   Genes: (DRF63_RS01050 [WP_005595983.1] or APPSER9_RS01090) or APPSER9_RS02165

101. isopentadecanoyl-CDPdiacylglycerol-serine O-phosphatidyltransferase, EC 2.7.8.8
   CDP-1,2-diisopentadecanoylglycerol (13-methyl-tetradecanoyl, iso-C15) + L-serine => CMP + proton + Phosphatidylserine (13-methyl-tetradecanoyl, iso-C15)  (cytosol)
   Genes: APPSER9_RS00285

102. isopentadecanoyl-phosphatidylserine decarboxylase, EC 4.1.1.65
   proton + Phosphatidylserine (13-methyl-tetradecanoyl, iso-C15) => Carbon dioxide + Phosphatidylethanolamine (13-methyl-tetradecanoyl, iso-C15)  (cytosol)
   Genes: APPSER9_RS10825 or asd [WP_005599901.1]

103. isohexadecanoyl-glycerol-3-phosphate O-acyltransferase, EC 2.3.1.15
   Glycerol 3-phosphate + proton + fa6coa,Iso-C16:0 CoA Isohexadecanoyl-CoA => 1-isohexadecanoyl-sn-glycerol 3-phosphate (14-methyl-pentadecanoyl, iso-C16) + Coenzyme A  (cytosol)
   Genes: (plsY [WP_005598446.1] or APPSER9_RS05985) or (APPSER9_RS07230 and APPSER9_RS07470)

104. isohexadecanoyl-1-acylglycerol-3-phosphate O-acyltransferase, EC 2.3.1.51
   1-isohexadecanoyl-sn-glycerol 3-phosphate (14-methyl-pentadecanoyl, iso-C16) + fa6coa,Iso-C16:0 CoA Isohexadecanoyl-CoA => Coenzyme A + proton + 1,2-diisohexadecanoyl-sn-glycerol 3-phosphate (14-methyl-pentadecanoyl, iso-C16)  (cytosol)
   Genes: APPSER9_RS07930 or DRF63_RS08135 [WP_005598728.1]

105. isohexadecanoyl-phosphatidate cytidylyltransferase, EC 2.7.7.41
   CTP + proton + 1,2-diisohexadecanoyl-sn-glycerol 3-phosphate (14-methyl-pentadecanoyl, iso-C16) => CDP-1,2-diisohexadecanoylglycerol (14-methyl-pentadecanoyl, iso-C16) + Diphosphate  (cytosol)
   Genes: APPSER9_RS02145 or DRF63_RS02210 [WP_005596459.1]

106. isohexadecanoyl-CDPdiacylglycerolsn-glycerol-3-phosphate 3-phosphatidyltransferase, EC 2.7.8.5
   CDP-1,2-diisohexadecanoylglycerol (14-methyl-pentadecanoyl, iso-C16) + Glycerol 3-phosphate => CMP + proton + Phosphatidylglycerophosphate (14-methylpentadecanoyl, iso-C16)  (cytosol)
   Genes: APPSER9_RS01440 or pgsA [WP_005618995.1]

107. isohexadecanoyl-Phosphatidylglycerophosphate phosphohydrolase, EC 3.1.3.27
   Water + Phosphatidylglycerophosphate (14-methylpentadecanoyl, iso-C16) => Phosphatidylglycerol (14-methylpentadecanoyl, iso-C16) + hydrogenphosphate  (cytosol)
   Genes: (APPSER9_RS01090 or DRF63_RS01050 [WP_005595983.1]) or APPSER9_RS02165

108. isohexadecanoyl-CDPdiacylglycerol-serine O-phosphatidyltransferase, EC 2.7.8.8
   CDP-1,2-diisohexadecanoylglycerol (14-methyl-pentadecanoyl, iso-C16) + L-serine => CMP + proton + Phosphatidylserine (14-methyl-pentadecanoyl, iso-C16)  (cytosol)
   Genes: APPSER9_RS00285

109. isohexadecanoyl-phosphatidylserine decarboxylase, EC 4.1.1.65
   proton + Phosphatidylserine (14-methyl-pentadecanoyl, iso-C16) => Carbon dioxide + Phosphatidylethanolamine (14-methyl-pentadecanoyl, iso-C16)  (cytosol)
   Genes: APPSER9_RS10825 or asd [WP_005599901.1]

110. isoheptadecanoyl-glycerol-3-phosphate O-acyltransferase, EC 2.3.1.15
   Glycerol 3-phosphate + fa11coa, Iso-C17:0 CoA Isoheptadecanoyl-CoA => 1-isoheptadecanoyl-sn-glycerol 3-phosphate (15-methyl-hexadecanoyl, iso-C17) + Coenzyme A  (cytosol)
   Genes: (plsY [WP_005598446.1] or APPSER9_RS05985) or (APPSER9_RS07230 and APPSER9_RS07470)

111. isoheptadecanoyl-1-acylglycerol-3-phosphate O-acyltransferase, EC 2.3.1.51
   1-isoheptadecanoyl-sn-glycerol 3-phosphate (15-methyl-hexadecanoyl, iso-C17) + fa11coa, Iso-C17:0 CoA Isoheptadecanoyl-CoA => Coenzyme A + 1,2-diisoheptadecanoyl-sn-glycerol 3-phosphate (15-methyl-hexadecanoyl, iso-C17)  (cytosol)
   Genes: APPSER9_RS07930 or DRF63_RS08135 [WP_005598728.1]

112. isoheptadecanoyl-phosphatidate cytidylyltransferase, EC 2.7.7.41
   CTP + proton + 1,2-diisoheptadecanoyl-sn-glycerol 3-phosphate (15-methyl-hexadecanoyl, iso-C17) => CDP-1,2-diisoheptadecanoylglycerol (15-methyl-hexadecanoyl, iso-C17) + Diphosphate  (cytosol)
   Genes: APPSER9_RS02145 or DRF63_RS02210 [WP_005596459.1]

113. isoheptadecanoyl-CDPdiacylglycerolsn-glycerol-3-phosphate 3-phosphatidyltransferase, EC 2.7.8.5
   CDP-1,2-diisoheptadecanoylglycerol (15-methyl-hexadecanoyl, iso-C17) + Glycerol 3-phosphate => CMP + proton + Phosphatidylglycerophosphate (15-methyl-hexadecanoyl, iso-C17)  (cytosol)
   Genes: APPSER9_RS01440 or pgsA [WP_005618995.1]

114. isoheptadecanoyl-Phosphatidylglycerophosphate phosphohydrolase, EC 3.1.3.27
   Water + Phosphatidylglycerophosphate (15-methyl-hexadecanoyl, iso-C17) => Phosphatidylglycerol (15-methyl-hexadecanoyl, iso-C17) + hydrogenphosphate  (cytosol)
   Genes: (DRF63_RS01050 [WP_005595983.1] or APPSER9_RS01090) or APPSER9_RS02165

115. isoheptadecanoyl-CDPdiacylglycerol-serine O-phosphatidyltransferase, EC 2.7.8.8
   CDP-1,2-diisoheptadecanoylglycerol (15-methyl-hexadecanoyl, iso-C17) + L-serine => CMP + proton + Phosphatidylserine (15-methyl-hexadecanoyl, iso-C17)  (cytosol)
   Genes: APPSER9_RS00285

116. isoheptadecanoyl-phosphatidylserine decarboxylase, EC 4.1.1.65
   proton + Phosphatidylserine (15-methyl-hexadecanoyl, iso-C17) => Carbon dioxide + Phosphatidylethanolamine (15-methyl-hexadecanoyl, iso-C17)  (cytosol)
   Genes: asd [WP_005599901.1] or APPSER9_RS10825

117. glycerol-3-phosphate cytidylyltransferase, EC 2.7.7.39
   CTP + Glycerol 3-phosphate + proton => CDPglycerol + Diphosphate  (cytosol)
   Genes: APPSER9_RS08445 or WP_005602292.1

118. Glycerol-3-Phosphate Dehydrogenase (NAD), EC 1.1.1.94
   Glycerol 3-phosphate + Nicotinamide adenine dinucleotide <=> Dihydroxyacetone phosphate + proton + Nicotinamide adenine dinucleotide - reduced  (cytosol)
   Genes: APPSER9_RS08030 or APPSER9_RS08030

119. Alkaline Phosphatase, EC 3.1.3.1
   Dihydroxyacetone phosphate + Water => glycerone + hydrogenphosphate  (cytosol)
   Genes: APPSER9_RS03880 or WP_005610022.1

120. glycerol-3-phosphate dehydrogenase (NADP), EC 1.1.1.94
   Glycerol 3-phosphate + Nicotinamide adenine dinucleotide phosphate => Dihydroxyacetone phosphate + proton + Nicotinamide adenine dinucleotide phosphate - reduced  (cytosol)
   Genes: APPSER9_RS08030 or APPSER9_RS08030

121. glycerol-3-phosphate dehydrogenase (ubiquinone-8), EC 1.1.99.5
   Glycerol 3-phosphate + Ubiquinone-8 => Dihydroxyacetone phosphate + Ubiquinol-8  (cytosol)
   Genes: APPSER9_RS01965 and (glpB [WP_005596385.1] or APPSER9_RS01970)

122. glycerol-3-phosphate dehydrogenase (menaquinone-8), EC 1.1.99.5
   Glycerol 3-phosphate + Menaquinone 8 => Dihydroxyacetone phosphate + Menaquinol 8  (cytosol)
   Genes: (APPSER9_RS01970 or glpB [WP_005596385.1]) and APPSER9_RS01965

123. glycerol-3-phosphate dehydrogenase (demethylmenaquinone-8), EC 1.1.99.5
   2-Demethylmenaquinone 8 + Glycerol 3-phosphate => 2-Demethylmenaquinol 8 + Dihydroxyacetone phosphate  (cytosol)
   Genes: APPSER9_RS01965 and (APPSER9_RS01970 or glpB [WP_005596385.1])

124. glycerol 3 phosphate dehydrogenase FAD irreversible
   Flavin adenine dinucleotide oxidized + Glycerol 3-phosphate => Dihydroxyacetone phosphate + Flavin adenine dinucleotide reduced  (cytosol)
   Genes: (glpB [WP_005596385.1] or APPSER9_RS01970) or APPSER9_RS01965

125. Phosphatidylserine syntase (n-C18:0), EC 2.7.8.8
   CDP-1,2-dioctadecanoylglycerol + L-serine => CMP + proton + phosphatidylserine (dioctadecanoyl, n-C18:0)  (cytosol)
   Genes: APPSER9_RS00285

126. Phosphatidylserine decarboxylase (n-C18:0), EC 4.1.1.65
   proton + phosphatidylserine (dioctadecanoyl, n-C18:0) => Carbon dioxide + phosphatidylethanolamine (dioctadecanoyl, n-C18:0)  (cytosol)
   Genes: APPSER9_RS10825 or asd [WP_005599901.1]

127. N-Acyl-L-amino-acid amidohydrolase
   N-Acyl-L-amino acid + Water <=> R total + proton + L-2-Amino acid  (cytosol)
   Genes: dapE [WP_043991929.1]

128. 6-carboxyhexanoate-CoA ligase, EC 6.2.1.14
   ATP + Coenzyme A + Pimelate => AMP + Pimeloyl-CoA + Diphosphate  (cytosol)

129. diacylglycerol kinase (n-C12:0), EC 2.7.1.107
   1,2-Diacyl-sn-glycerol (didodecanoyl, n-C12:0) + ATP => ADP + proton + 1,2-didodecanoyl-sn-glycerol 3-phosphate  (cytosol)
   Genes: folA [WP_005597400.1] or DRF63_RS04090 [WP_005597201.1] or APPSER9_RS04005

130. diacylglycerol kinase (n-C14:0), EC 2.7.1.107
   1,2-Diacyl-sn-glycerol (ditetradecanoyl, n-C14:0) + ATP => ADP + proton + 1,2-ditetradecanoyl-sn-glycerol 3-phosphate  (cytosol)
   Genes: folA [WP_005597400.1] or DRF63_RS04090 [WP_005597201.1] or APPSER9_RS04005

131. diacylglycerol kinase (n-C14:1), EC 2.7.1.107
   1,2-Diacyl-sn-glycerol (ditetradec-7-enoyl, n-C14:1) + ATP => ADP + proton + 1,2-ditetradec-7-enoyl-sn-glycerol 3-phosphate  (cytosol)
   Genes: folA [WP_005597400.1] or APPSER9_RS04005 or DRF63_RS04090 [WP_005597201.1]

132. diacylglycerol kinase (n-C16:0), EC 2.7.1.107
   1,2-Diacyl-sn-glycerol (dihexadecanoyl, n-C16:0) + ATP => ADP + proton + 1,2-dihexadecanoyl-sn-glycerol 3-phosphate  (cytosol)
   Genes: folA [WP_005597400.1] or APPSER9_RS04005 or DRF63_RS04090 [WP_005597201.1]

133. diacylglycerol kinase (n-C16:1), EC 2.7.1.107
   1,2-Diacyl-sn-glycerol (dihexadec-9-enoyl, n-C16:1) + ATP => ADP + proton + 1,2-dihexadec-9-enoyl-sn-glycerol 3-phosphate  (cytosol)
   Genes: folA [WP_005597400.1] or APPSER9_RS04005 or DRF63_RS04090 [WP_005597201.1]

134. diacylglycerol kinase (n-C18:0), EC 2.7.1.107
   1,2-Diacyl-sn-glycerol (dioctadecanoyl, n-C18:0) + ATP => ADP + proton + 1,2-dioctadecanoyl-sn-glycerol 3-phosphate  (cytosol)
   Genes: DRF63_RS04090 [WP_005597201.1] or APPSER9_RS04005 or folA [WP_005597400.1]

135. diacylglycerol kinase (n-C18:1), EC 2.7.1.107
   1,2-Diacyl-sn-glycerol (dioctadec-11-enoyl, n-C18:1) + ATP => ADP + proton + 1,2-dioctadec-11-enoyl-sn-glycerol 3-phosphate  (cytosol)
   Genes: folA [WP_005597400.1] or APPSER9_RS04005 or DRF63_RS04090 [WP_005597201.1]

136. Glycerophosphodiester Phosphodiesterase (Glycerophosphocholine), EC 3.1.4.2, 3.1.4.46
   sn-Glycero-3-phosphocholine + Water => Choline + Glycerol 3-phosphate + proton  (cytosol)
   Genes: glpQ [WP_005596381.1] or APPSER9_RS01960

137. Choline dehydrogenase (NADP)
   Choline + Nicotinamide adenine dinucleotide phosphate <=> betaine aldehyde + proton + Nicotinamide adenine dinucleotide phosphate - reduced  (cytosol)
   Genes: APPSER9_RS10345 or APPSER9_RS05470

138. anteisoheptadecanoyl-Diacylglycerol kinase, EC 2.7.1.107
   1,2-Dianteisoheptadecanoyl-sn-glycerol + ATP => ADP + proton + 1,2-dianteisoheptadecanoyl-sn-glycerol 3-phosphate (14-methyl-hexadecanoyl, anteiso-C17)  (cytosol)
   Genes: APPSER9_RS04005 or DRF63_RS04090 [WP_005597201.1] or folA [WP_005597400.1]

139. anteisopentadecanoyl-Diacylglycerol kinase, EC 2.7.1.107
   1,2-Dianteisopentadecanoyl-sn-glycerol + ATP => ADP + proton + 1,2-dianteisopentadecanoyl-sn-glycerol 3-phosphate (12-methyl-tetradecanoyl, anteiso-C15)  (cytosol)
   Genes: folA [WP_005597400.1] or APPSER9_RS04005 or DRF63_RS04090 [WP_005597201.1]

140. isoheptadecanoyl-Diacylglycerol kinase, EC 2.7.1.107
   1,2-Diisoheptadecanoyl-sn-glycerol + ATP => ADP + proton + 1,2-diisoheptadecanoyl-sn-glycerol 3-phosphate (15-methyl-hexadecanoyl, iso-C17)  (cytosol)
   Genes: DRF63_RS04090 [WP_005597201.1] or APPSER9_RS04005 or folA [WP_005597400.1]

141. isohexadecanoyl-Diacylglycerol kinase, EC 2.7.1.107
   1,2-Diisohexadecanoyl-sn-glycerol + ATP => ADP + proton + 1,2-diisohexadecanoyl-sn-glycerol 3-phosphate (14-methyl-pentadecanoyl, iso-C16)  (cytosol)
   Genes: folA [WP_005597400.1] or DRF63_RS04090 [WP_005597201.1] or APPSER9_RS04005

142. isopentadecanoyl-Diacylglycerol kinase, EC 2.7.1.107
   1,2-Diisopentadecanoyl-sn-glycerol + ATP => ADP + proton + 1,2-diisopentadecanoyl-sn-glycerol 3-phosphate (13-methyl-tetradecanoyl, iso-C15)  (cytosol)
   Genes: folA [WP_005597400.1] or DRF63_RS04090 [WP_005597201.1] or APPSER9_RS04005

143. isotetradecanoyl-Diacylglycerol kinase, EC 2.7.1.107
   1,2-Diisotetradecanoyl-sn-glycerol + ATP => ADP + proton + 1,2-diisotetradecanoyl-sn-glycerol 3-phosphate (12-methyl-tridecanoyl, iso-C14)  (cytosol)
   Genes: APPSER9_RS04005 or DRF63_RS04090 [WP_005597201.1] or folA [WP_005597400.1]

144. Lysolecithin 2,3-acylmutase
   2-Acyl-Sn-Glycero-3-Phosphocholine <=> lysophosphatidylcholine  (cytosol)
   Genes: APPSER9_RS03130 or glmM [WP_005598675.1] or APPSER9_RS07755

145. Lysophospholipase L1 (2-acylglycerophosphoethanolamine, n-C12:0), EC 3.1.1.5
   1-Acyl-sn-glycero-3-phosphoethanolamine (n-C12:0) + Water => laurate + sn-Glycero-3-phosphoethanolamine + proton  (cytosol)
   Genes: APPSER9_RS05795 or APPSER9_RS05800

146. Glycerophosphodiester phosphodiesterase (Glycerophosphoethanolamine), EC 3.1.4.46
   sn-Glycero-3-phosphoethanolamine + Water => Ethanolamine + Glycerol 3-phosphate + proton  (cytosol)
   Genes: glpQ [WP_005596381.1] or APPSER9_RS01960

147. Lysophospholipase L1 (2-acylglycerophosphoethanolamine, n-C14:0), EC 3.1.1.5
   1-Acyl-sn-glycero-3-phosphoethanolamine (n-C14:0) + Water => sn-Glycero-3-phosphoethanolamine + proton + tetradecanoate (n-C14:0)  (cytosol)
   Genes: APPSER9_RS05795 or APPSER9_RS05800

148. Lysophospholipase L1 (2-acylglycerophosphoethanolamine, n-C14:1), EC 3.1.1.5
   1-Acyl-sn-glycero-3-phosphoethanolamine (n-C14:1) + Water => sn-Glycero-3-phosphoethanolamine + proton + tetradecenoate (n-C14:1)  (cytosol)
   Genes: APPSER9_RS05800 or APPSER9_RS05795

149. Lysophospholipase L1 (2-acylglycerophosphoethanolamine, n-C16:0), EC 3.1.1.5
   1-Acyl-sn-glycero-3-phosphoethanolamine (n-C16:0) + Water => sn-Glycero-3-phosphoethanolamine + proton + Hexadecanoate (n-C16:0)  (cytosol)
   Genes: APPSER9_RS05795 or APPSER9_RS05800

150. Lysophospholipase L1 (2-acylglycerophosphoethanolamine, n-C16:1), EC 3.1.1.5
   1-Acyl-sn-glycero-3-phosphoethanolamine (n-C16:1) + Water => sn-Glycero-3-phosphoethanolamine + proton + Hexadecenoate (n-C16:1)  (cytosol)
   Genes: APPSER9_RS05800 or APPSER9_RS05795

151. Lysophospholipase L1 (2-acylglycerophosphoethanolamine, n-C18:0), EC 3.1.1.5
   1-Acyl-sn-glycero-3-phosphoethanolamine (n-C18:0) + Water => sn-Glycero-3-phosphoethanolamine + proton + octadecanoate (n-C18:0)  (cytosol)
   Genes: APPSER9_RS05795 or APPSER9_RS05800

152. Lysophospholipase L1 (2-acylglycerophosphoethanolamine, n-C18:1), EC 3.1.1.5
   1-Acyl-sn-glycero-3-phosphoethanolamine (n-C18:1) + Water => sn-Glycero-3-phosphoethanolamine + proton + octadecenoate (n-C18:1)  (cytosol)
   Genes: APPSER9_RS05800 or APPSER9_RS05795

153. Lysophospholipase L1 (2-acylglycerophosphoglycerol, n-C12:0), EC 3.1.1.5
   1-Acyl-sn-glycero-3-phosphoglycerol (n-C12:0) + Water => laurate + Glycerophosphoglycerol + proton  (cytosol)
   Genes: APPSER9_RS05795 or APPSER9_RS05800

154. Glycerophosphodiester phosphodiesterase (Glycerophosphoglycerol), EC 3.1.4.46
   Glycerophosphoglycerol + Water => Glycerol 3-phosphate + Glycerol + proton  (cytosol)
   Genes: glpQ [WP_005596381.1] or APPSER9_RS01960

155. Lysophospholipase L1 (2-acylglycerophosphoglycerol, n-C14:0), EC 3.1.1.5
   1-Acyl-sn-glycero-3-phosphoglycerol (n-C14:0) + Water => Glycerophosphoglycerol + proton + tetradecanoate (n-C14:0)  (cytosol)
   Genes: APPSER9_RS05795 or APPSER9_RS05800

156. Lysophospholipase L1 (2-acylglycerophosphoglycerol, n-C14:1), EC 3.1.1.5
   1-Acyl-sn-glycero-3-phosphoglycerol (n-C14:1) + Water => Glycerophosphoglycerol + proton + tetradecenoate (n-C14:1)  (cytosol)
   Genes: APPSER9_RS05800 or APPSER9_RS05795

157. Lysophospholipase L1 (2-acylglycerophosphoglycerol, n-C16:0), EC 3.1.1.5
   1-Acyl-sn-glycero-3-phosphoglycerol (n-C16:0) + Water => Glycerophosphoglycerol + proton + Hexadecanoate (n-C16:0)  (cytosol)
   Genes: APPSER9_RS05795 or APPSER9_RS05800

158. Lysophospholipase L1 (2-acylglycerophosphoglycerol, n-C16:1), EC 3.1.1.5
   1-Acyl-sn-glycero-3-phosphoglycerol (n-C16:1) + Water => Glycerophosphoglycerol + proton + Hexadecenoate (n-C16:1)  (cytosol)
   Genes: APPSER9_RS05795 or APPSER9_RS05800

159. Lysophospholipase L1 (2-acylglycerophosphoglycerol, n-C18:0), EC 3.1.1.5
   1-Acyl-sn-glycero-3-phosphoglycerol (n-C18:0) + Water => Glycerophosphoglycerol + proton + octadecanoate (n-C18:0)  (cytosol)
   Genes: APPSER9_RS05795 or APPSER9_RS05800

160. Lysophospholipase L1 (2-acylglycerophosphoglycerol, n-C18:1), EC 3.1.1.5
   1-Acyl-sn-glycero-3-phosphoglycerol (n-C18:1) + Water => Glycerophosphoglycerol + proton + octadecenoate (n-C18:1)  (cytosol)
   Genes: APPSER9_RS05800 or APPSER9_RS05795

161. Lysophospholipase L2 (2-acylglycerophosphotidate, n-C12:0), EC 3.1.1.5
   2-dodecanoyl-sn-glycerol 3-phosphate + Water => laurate + Glycerol 3-phosphate + 2 proton  (cytosol)
   Genes: APPSER9_RS05800 or APPSER9_RS05795

162. Lysophospholipase L2 (2-acylglycerophosphotidate, n-C14:0), EC 3.1.1.5
   2-tetradecanoyl-sn-glycerol 3-phosphate + Water => Glycerol 3-phosphate + 2 proton + tetradecanoate (n-C14:0)  (cytosol)
   Genes: APPSER9_RS05795 or APPSER9_RS05800

163. Lysophospholipase L2 (2-acylglycerophosphotidate, n-C14:1), EC 3.1.1.5
   2-tetradec-7-enoyl-sn-glycerol 3-phosphate + Water => Glycerol 3-phosphate + 2 proton + tetradecenoate (n-C14:1)  (cytosol)
   Genes: APPSER9_RS05800 or APPSER9_RS05795

164. Lysophospholipase L2 (2-acylglycerophosphotidate, n-C16:0), EC 3.1.1.5
   2-hexadecanoyl-sn-glycerol 3-phosphate + Water => Glycerol 3-phosphate + 2 proton + Hexadecanoate (n-C16:0)  (cytosol)
   Genes: APPSER9_RS05800 or APPSER9_RS05795

165. Lysophospholipase L2 (2-acylglycerophosphotidate, n-C16:1), EC 3.1.1.5
   2-hexadec-9-enoyl-sn-glycerol 3-phosphate + Water => Glycerol 3-phosphate + 2 proton + Hexadecenoate (n-C16:1)  (cytosol)
   Genes: APPSER9_RS05795 or APPSER9_RS05800

166. Lysophospholipase L2 (2-acylglycerophosphotidate, n-C18:0), EC 3.1.1.5
   2-octadecanoyl-sn-glycerol 3-phosphate + Water => Glycerol 3-phosphate + 2 proton + octadecanoate (n-C18:0)  (cytosol)
   Genes: APPSER9_RS05800 or APPSER9_RS05795

167. Lysophospholipase L2 (2-acylglycerophosphotidate, n-C18:1), EC 3.1.1.5
   2-octadec-11-enoyl-sn-glycerol 3-phosphate + Water => Glycerol 3-phosphate + 2 proton + octadecenoate (n-C18:1)  (cytosol)
   Genes: APPSER9_RS05800 or APPSER9_RS05795

168. Lysophospholipase L2 (2-acylglycerophosphoethanolamine, n-C12:0), EC 3.1.1.5
   2-Acyl-sn-glycero-3-phosphoethanolamine (n-C12:0) + Water => laurate + sn-Glycero-3-phosphoethanolamine + proton  (cytosol)
   Genes: APPSER9_RS05795 or APPSER9_RS05800

169. Lysophospholipase L2 (2-acylglycerophosphoethanolamine, n-C14:0), EC 3.1.1.5
   2-Acyl-sn-glycero-3-phosphoethanolamine (n-C14:0) + Water => sn-Glycero-3-phosphoethanolamine + proton + tetradecanoate (n-C14:0)  (cytosol)
   Genes: APPSER9_RS05800 or APPSER9_RS05795

170. Lysophospholipase L2 (2-acylglycerophosphoethanolamine, n-C14:1), EC 3.1.1.5
   2-Acyl-sn-glycero-3-phosphoethanolamine (n-C14:1) + Water => sn-Glycero-3-phosphoethanolamine + proton + tetradecenoate (n-C14:1)  (cytosol)
   Genes: APPSER9_RS05800 or APPSER9_RS05795

171. Lysophospholipase L2 (2-acylglycerophosphoethanolamine, n-C16:0), EC 3.1.1.5
   2-Acyl-sn-glycero-3-phosphoethanolamine (n-C16:0) + Water => sn-Glycero-3-phosphoethanolamine + proton + Hexadecanoate (n-C16:0)  (cytosol)
   Genes: APPSER9_RS05800 or APPSER9_RS05795

172. Lysophospholipase L2 (2-acylglycerophosphoethanolamine, n-C16:1), EC 3.1.1.5
   2-Acyl-sn-glycero-3-phosphoethanolamine (n-C16:1) + Water => sn-Glycero-3-phosphoethanolamine + proton + Hexadecenoate (n-C16:1)  (cytosol)
   Genes: APPSER9_RS05800 or APPSER9_RS05795

173. Lysophospholipase L2 (2-acylglycerophosphoethanolamine, n-C18:0), EC 3.1.1.5
   2-Acyl-sn-glycero-3-phosphoethanolamine (n-C18:0) + Water => sn-Glycero-3-phosphoethanolamine + proton + octadecanoate (n-C18:0)  (cytosol)
   Genes: APPSER9_RS05795 or APPSER9_RS05800

174. Lysophospholipase L2 (2-acylglycerophosphoethanolamine, n-C18:1), EC 3.1.1.5
   2-Acyl-sn-glycero-3-phosphoethanolamine (n-C18:1) + Water => sn-Glycero-3-phosphoethanolamine + proton + octadecenoate (n-C18:1)  (cytosol)
   Genes: APPSER9_RS05795 or APPSER9_RS05800

175. Lysophospholipase L2 (2-acylglycerophosphoglycerol, n-C12:0), EC 3.1.1.5
   2-Acyl-sn-glycero-3-phosphoglycerol (n-C12:0) + Water => laurate + Glycerophosphoglycerol + proton  (cytosol)
   Genes: APPSER9_RS05795 or APPSER9_RS05800

176. Lysophospholipase L2 (2-acylglycerophosphoglycerol, n-C14:0), EC 3.1.1.5
   2-Acyl-sn-glycero-3-phosphoglycerol (n-C14:0) + Water => Glycerophosphoglycerol + proton + tetradecanoate (n-C14:0)  (cytosol)
   Genes: APPSER9_RS05800 or APPSER9_RS05795

177. Lysophospholipase L2 (2-acylglycerophosphoglycerol, n-C14:1), EC 3.1.1.5
   2-Acyl-sn-glycero-3-phosphoglycerol (n-C14:1) + Water => Glycerophosphoglycerol + proton + tetradecenoate (n-C14:1)  (cytosol)
   Genes: APPSER9_RS05795 or APPSER9_RS05800

178. Lysophospholipase L2 (2-acylglycerophosphoglycerol, n-C16:0), EC 3.1.1.5
   2-Acyl-sn-glycero-3-phosphoglycerol (n-C16:0) + Water => Glycerophosphoglycerol + proton + Hexadecanoate (n-C16:0)  (cytosol)
   Genes: APPSER9_RS05800 or APPSER9_RS05795

179. Lysophospholipase L2 (2-acylglycerophosphoglycerol, n-C16:1), EC 3.1.1.5
   2-Acyl-sn-glycero-3-phosphoglycerol (n-C16:1) + Water => Glycerophosphoglycerol + proton + Hexadecenoate (n-C16:1)  (cytosol)
   Genes: APPSER9_RS05800 or APPSER9_RS05795

180. Lysophospholipase L2 (2-acylglycerophosphoglycerol, n-C18:0), EC 3.1.1.5
   2-Acyl-sn-glycero-3-phosphoglycerol (n-C18:0) + Water => Glycerophosphoglycerol + proton + octadecanoate (n-C18:0)  (cytosol)
   Genes: APPSER9_RS05800 or APPSER9_RS05795

181. Lysophospholipase L2 (2-acylglycerophosphoglycerol, n-C18:1), EC 3.1.1.5
   2-Acyl-sn-glycero-3-phosphoglycerol (n-C18:1) + Water => Glycerophosphoglycerol + proton + octadecenoate (n-C18:1)  (cytosol)
   Genes: APPSER9_RS05800 or APPSER9_RS05795

182. CTP:N-methylethanolamine-phosphate cytidylyltransferase
   N-methylethanolaminium phosphate(1-) + CTP + proton <=> CDP-N-methylethanolamine + Diphosphate  (cytosol)
   Genes: ispD [WP_005597257.1] or APPSER9_RS04190

Subsystem: Glycerophospholipid metabolism